A KEGG organism pathway
Organism: Blautia hansenii (Prokaryotes > Bacteria > Clostridia > Blautia)
Projected from a reference pathway through KEGG orthologs, so not all of it need apply to this organism.

Reaction sequence 1:
1) alpha-D-Glucose => alpha-D-Glucose 6-phosphate. ATP + alpha-D-Glucose <=> ADP + alpha-D-Glucose 6-phosphate (R01786, EC 2.7.1.2). Catalysed by glucokinase: CGC63_03350.
2) alpha-D-Glucose 6-phosphate <=> D-Fructose 6-phosphate (R13199, EC 5.3.1.9). Catalysed by glucose-6-phosphate isomerase: CGC63_01945, CGC63_04505.
3) D-Fructose 6-phosphate => D-Fructose 1,6-bisphosphate. ATP + D-Fructose 6-phosphate <=> ADP + D-Fructose 1,6-bisphosphate (R00756, EC 2.7.1.11). Catalysed by 6-phosphofructokinase 1: pfkA (CGC63_14790); ATP-dependent phosphofructokinase / diphosphate-dependent phosphofructokinase: CGC63_04490, CGC63_04990, CGC63_11220, CGC63_12005.
4) D-Fructose 1,6-bisphosphate <=> Glycerone phosphate + D-Glyceraldehyde 3-phosphate (R01068, EC 4.1.2.13). Catalysed by fructose-bisphosphate aldolase, class II: CGC63_04470, fba (CGC63_11215).
5) Glycerone phosphate <=> D-Glyceraldehyde 3-phosphate. D-Glyceraldehyde 3-phosphate <=> Glycerone phosphate (R01015, EC 5.3.1.1). Catalysed by triosephosphate isomerase (TIM): CGC63_04495, CGC63_10530.
6) D-Glyceraldehyde 3-phosphate <=> 3-Phospho-D-glyceroyl phosphate. D-Glyceraldehyde 3-phosphate + Orthophosphate + NAD+ <=> 3-Phospho-D-glyceroyl phosphate + NADH + H+ (R01061, EC 1.2.1.12). Catalysed by glyceraldehyde 3-phosphate dehydrogenase (phosphorylating): gap (CGC63_10540).
7) 3-Phospho-D-glyceroyl phosphate <=> 3-Phospho-D-glycerate. ATP + 3-Phospho-D-glycerate <=> ADP + 3-Phospho-D-glyceroyl phosphate (R01512, EC 2.7.2.3). Catalysed by phosphoglycerate kinase: pgk (CGC63_10535).
8) 3-Phospho-D-glycerate <=> 2-Phospho-D-glycerate. 2-Phospho-D-glycerate <=> 3-Phospho-D-glycerate (R01518, EC 5.4.2.12). Catalysed by 2,3-bisphosphoglycerate-independent phosphoglycerate mutase: CGC63_10495; 2,3-bisphosphoglycerate-independent phosphoglycerate mutase: CGC63_13560.
9) 2-Phospho-D-glycerate <=> Phosphoenolpyruvate. 2-Phospho-D-glycerate <=> Phosphoenolpyruvate + H2O (R00658, EC 4.2.1.11). Catalysed by enolase 1/2/3: CGC63_15325.
10) Phosphoenolpyruvate => Pyruvate. ATP + Pyruvate <=> ADP + Phosphoenolpyruvate (R00200, EC 2.7.1.40). Catalysed by pyruvate kinase: pyk (CGC63_05635).

Reaction sequence 2:
1) Oxaloacetate => Phosphoenolpyruvate. ATP + Oxaloacetate <=> ADP + Phosphoenolpyruvate + CO2 (R00341, EC 4.1.1.49). Catalysed by phosphoenolpyruvate carboxykinase (ATP): pckA (CGC63_06330).
2) Phosphoenolpyruvate <=> 2-Phospho-D-glycerate. Reaction R00658 (CGC63_15325), as in step 9 of reaction sequence 1.
3) 2-Phospho-D-glycerate <=> 3-Phospho-D-glycerate. Reaction R01518 (CGC63_10495, CGC63_13560), as in step 8 of reaction sequence 1.
4) 3-Phospho-D-glycerate <=> 3-Phospho-D-glyceroyl phosphate. Reaction R01512 (pgk), as in step 7 of reaction sequence 1.
5) 3-Phospho-D-glyceroyl phosphate <=> D-Glyceraldehyde 3-phosphate. Reaction R01061 (gap), as in step 6 of reaction sequence 1.
6) D-Glyceraldehyde 3-phosphate <=> Glycerone phosphate. Reaction R01015 (CGC63_04495, CGC63_10530), as in step 5 of reaction sequence 1.
7) Glycerone phosphate + D-Glyceraldehyde 3-phosphate <=> D-Fructose 1,6-bisphosphate. Reaction R01068 (CGC63_04470, fba), as in step 4 of reaction sequence 1.
8) D-Fructose 1,6-bisphosphate => D-Fructose 6-phosphate. D-Fructose 1,6-bisphosphate + H2O <=> D-Fructose 6-phosphate + Orthophosphate (R00762, EC 3.1.3.11). Catalysed by fructose-1,6-bisphosphatase III: CGC63_05275.

Further reactions:
Pyruvate <=> Acetyl-CoA. 2 Reduced ferredoxin + Acetyl-CoA + CO2 + 2 H+ <=> 2 Oxidized ferredoxin + Pyruvate + CoA (R01196, EC 1.2.7.1). Catalysed by pyruvate-ferredoxin/flavodoxin oxidoreductase: nifJ (CGC63_11480).
alpha-D-Glucose <=> beta-D-Glucose (R01602, EC 5.1.3.3). Catalysed by aldose 1-epimerase: CGC63_06295.
beta-D-Glucose => beta-D-Glucose 6-phosphate. ATP + beta-D-Glucose <=> ADP + beta-D-Glucose 6-phosphate (R01600, EC 2.7.1.2). Catalysed by glucokinase: CGC63_03350.
alpha-D-Glucose 6-phosphate <=> beta-D-Glucose 6-phosphate (R02739, EC 5.3.1.9). Catalysed by glucose-6-phosphate isomerase: CGC63_01945, CGC63_04505.
alpha-D-Glucose 6-phosphate <=> beta-D-Fructose 6-phosphate (R02740, EC 5.3.1.9). Catalysed by glucose-6-phosphate isomerase: CGC63_01945, CGC63_04505.
D-Fructose 6-phosphate <=> D-Fructose 1,6-bisphosphate. Diphosphate + D-Fructose 6-phosphate <=> Orthophosphate + D-Fructose 1,6-bisphosphate (R00764, EC 2.7.1.90). Catalysed by ATP-dependent phosphofructokinase / diphosphate-dependent phosphofructokinase: CGC63_04490, CGC63_04990, CGC63_11220, CGC63_12005.
Pyruvate <=> Phosphoenolpyruvate. ATP + Pyruvate + Orthophosphate <=> AMP + Phosphoenolpyruvate + Diphosphate (R00206, EC 2.7.9.1). Catalysed by pyruvate, orthophosphate dikinase: CGC63_04580.
Acetaldehyde <=> Acetate. Acetaldehyde + NAD+ + H2O <=> Acetate + NADH + H+ (R00710, EC 1.2.1.3). Catalysed by aldehyde dehydrogenase (NAD+): CGC63_11095.
(S)-Lactate <=> Pyruvate. (S)-Lactate + NAD+ <=> Pyruvate + NADH + H+ (R00703, EC 1.1.1.27). Catalysed by L-lactate dehydrogenase: CGC63_06810.
D-Glucose 1-phosphate <=> alpha-D-Glucose 6-phosphate (R00959, EC 5.4.2.2). Catalysed by phosphoglucomutase: CGC63_02640, CGC63_14990.

This pathway is Glycolysis / Gluconeogenesis - Blautia hansenii.
KEGG pathway bhan00010
Class: Metabolism > Carbohydrate metabolism

Modules complete in this genome:
Glycolysis, core module involving three-carbon compounds (M00002)
Gluconeogenesis, oxaloacetate => fructose-6P (M00003)
Glycolysis (Embden-Meyerhof pathway), glucose => pyruvate (M00001)
Pyruvate oxidation, pyruvate => acetyl-CoA (M00307)
